N-acetylneuraminate metabolism in Campylorhamphus procurvoides

Class: Amino-sugar metabolism. Proteins placed by automatic annotation (unreviewed entries).

Member: N-acylneuraminate cytidylyltransferase (EC 2.7.7.43). Genes: Cmas (CAMPRO_R03322, A0A851MSZ8)
  an N-acylneuraminate + CTP = a CMP-N-acyl-beta-neuraminate + diphosphate [RHEA:11344]
